Nucleotide Metabolism in Nafulsella turpanensis ZLM 10
Subsystem of EMBL GEMs Nafulsella turpanensis ZLM 10, a genome-scale metabolic model of Nafulsella turpanensis ZLM 10. It holds 3 reactions and 3 genes.
The model file names no subsystems; reactions are grouped by the subsystem or pathway that their identifiers have in BiGG, VMH, KEGG or MetaCyc, so a group may be only a fragment of its pathway.

1. Adenylate kinase (Inorganic triphosphate) (ADK2), EC 2.7.4.3
   AMP + Inorganic triphosphate <=> ADP + Diphosphate  (cytosol)
   Genes: WP_017732795.1

2. CMP deaminase (CMPDAi), EC 3.5.4.12
   CMP + H+ + H2O => Ammonium + UMP  (cytosol)
   Genes: WP_017733674.1

3. CTP synthase  NH3 (CTPS1), EC 6.3.4.2
   ATP + Ammonium + UTP => ADP + CTP + 2 H+ + Phosphate  (cytosol)
   Genes: WP_017733632.1